Translation factors in Lignipirellula cremea Pla85 3 4

Genome GCF_007751035.1 (Planctomycetota); 14 of 21 orthologous groups present.

- SUI1, Translation initiation factor 1 (eIF-1/SUI1) (COG0023): Pla8534_RS22745 (WP_145055374.1, 115 aa)
- TufA, Translation elongation factor EF-Tu, a GTPase (COG0050): Pla8534_RS06960 (WP_145050641.1, 192 aa), Pla8534_RS30630 (WP_145057465.1, 398 aa)
- Pth, Peptidyl-tRNA hydrolase (COG0193; EC 3.1.1.29): Pla8534_RS02535 (WP_145048995.1, 187 aa)
  an N-acyl-L-alpha-aminoacyl-tRNA + H2O = an N-acyl-L-amino acid + a tRNA + H(+)
- PrfA, Protein chain release factor RF1 (COG0216): Pla8534_RS08755 (WP_197443114.1, 168 aa), Pla8534_RS16490 (WP_145054245.1, 357 aa)
- Efp, Translation elongation factor P (EF-P)/translation initiation factor 5A (eIF-5A) (COG0231): Pla8534_RS10925 (WP_145052798.1, 189 aa), Pla8534_RS12820 (WP_145053466.1, 187 aa)
- Tsf, Translation elongation factor EF-Ts (COG0264): Pla8534_RS05020 (WP_145049862.1, 276 aa)
- InfC, Translation initiation factor IF-3 (COG0290): Pla8534_RS20675 (WP_145054989.1, 167 aa), Pla8534_RS27530 (WP_145056458.1, 168 aa)
- InfA, Translation initiation factor IF-1 (COG0361): Pla8534_RS16475 (WP_145054243.1, 73 aa)
- FusA, Translation elongation factor EF-G, a GTPase (COG0480): Pla8534_RS14425 (WP_145053876.1, 696 aa), Pla8534_RS31660 (WP_145057828.1, 699 aa), Pla8534_RS32530 (WP_145058138.1, 704 aa)
- InfB, Translation initiation factor IF-2, a GTPase (COG0532): Pla8534_RS09990 (WP_315852272.1, 832 aa)
- PrfB, Protein chain release factor PrfB (COG1186): Pla8534_RS10950 (WP_145052807.1, 139 aa), Pla8534_RS13465 (WP_145059462.1, 365 aa)
- eRF1, Peptide chain release factor 1 (eRF1) (COG1503): Pla8534_RS30870 (WP_145057544.1, 379 aa)
- SelB, Selenocysteine-specific translation elongation factor SelB (COG3276): Pla8534_RS03945 (WP_145049470.1, 647 aa)
- PrfC, Peptide chain release factor RF-3 (COG4108): Pla8534_RS34025 (WP_145058621.1, 540 aa)
Not found in this genome: SUI2 (COG1093), GCD2 (COG1184), GCD7 (COG1601), TIF6 (COG1976), EFB1 (COG2092), TEF1 (COG5256), GCD11 (COG5257)
